Organism: Manihot esculenta
Source: MapMan bin assignment (MapMan store resource 540)

Protein (2):
- LOC110622549 (single-stranded DNA-binding protein, mitochondrial)
- LOC110625982 (single-stranded DNA-binding protein, mitochondrial)

Protein (3):
LOC110605766, LOC110616193, LOC110602642

MapMan bin: Cell division > DNA replication > organelle machinery > single-stranded DNA (ssDNA) maintenance
Identifier: 13.1.6.5
Parent bin: Cell division > DNA replication > organelle machinery
Child terms with annotated genes: Cell division > DNA replication > organelle machinery > single-stranded DNA (ssDNA) maintenance > ssDNA-binding protein (SSB) (2); Cell division > DNA replication > organelle machinery > single-stranded DNA (ssDNA) maintenance > ssDNA-binding protein (OSB) (3)
